Pathway: Non-homologous end-joining - Caulobacter flavus
KEGG pathway cfh03450
Organism: Caulobacter flavus (Prokaryotes > Bacteria > Alphaproteobacteria > Caulobacter)
Genes are placed on KEGG's reference pathway by orthology. The organism may not use every step.
Class: Genetic Information Processing > Replication and repair

[Genes]
  C1707_14945: Ku protein [K10979]
  C1707_15555: Ku protein [K10979]
  C1707_21165: Ku protein [K10979]
  ligD (C1707_21175): DNA ligase D [K01971; EC 6.5.1.1]
  ligD (C1707_22550): DNA ligase D [K01971; EC 6.5.1.1]
